Thiamine diphosphate biosynthesis in Mycetohabitans endofungorum

Class: Cofactor biosynthesis. Proteins placed by automatic annotation (unreviewed entries).

Sub-pathway: thiamine diphosphate from thiamine phosphate
Step 1 of 1: thiamine-phosphate kinase (EC 2.7.4.16). Genes: thiL (B0O95_10869, A0A2P5K9L8)
  thiamine phosphate + ATP = thiamine diphosphate + ADP [RHEA:15913]

Not placed at a step:
Member: phosphomethylpyrimidine synthase (EC 4.1.99.17). Genes: thiC (B0O95_11619, A0A2P5K7C6)
  5-amino-1-(5-phospho-beta-D-ribosyl)imidazole + S-adenosyl-L-methionine = 4-amino-2-methyl-5-(phosphooxymethyl)pyrimidine + CO + 5'-deoxyadenosine + formate + L-methionine + 3 H(+) [RHEA:24840]
Member: thiazole synthase (EC 2.8.1.10). Genes: thiG (B0O95_10992, A0A2P5K978)
  [ThiS sulfur-carrier protein]-C-terminal-Gly-aminoethanethioate + 2-iminoacetate + 1-deoxy-D-xylulose 5-phosphate = [ThiS sulfur-carrier protein]-C-terminal Gly-Gly + 2-[(2R,5Z)-2-carboxy-4-methylthiazol-5(2H)-ylidene]ethyl phosphate + 2 H2O + H(+) [RHEA:26297]
Other members. Genes: B0O95_11446 (A0A2P5K7N3), B0O95_103126 (A0A2P5KCL0)
